Organism: Nelumbo nucifera
Source: SacredlotusCyc enzyme list, placed on PMN pathways by enzyme name (computationally predicted pathway/genome database)

Reaction steps:
1. 2 (2E,6E)-farnesyl diphosphate + NAD(P)H + H+ <=> squalene + 2 diphosphate + NAD(P)+ (EC 2.5.1.21)
   enzyme: squalene synthase, encoded by LOC104602023
2. squalene + dioxygen + a reduced [NADPH-hemoprotein reductase] => (3S)-2,3-epoxy-2,3-dihydrosqualene + H2O + an oxidized [NADPH-hemoprotein reductase] (EC 1.14.14.17)
   enzyme: squalene,NADPH:oxygen oxidoreductase (2,3-epoxidizing), encoded by LOC104591228, LOC104609137

Genes (3): LOC104602023, LOC104591228, LOC104609137

The pathway described above is: epoxysqualene biosynthesis

Identifier: PWY-5670
Pathway class: Fatty Acid and Lipid Biosynthesis; Triterpenoid Biosynthesis
Part of: plant sterol biosynthesis II; phytosterol biosynthesis (plants)
Linked pathways: (2E,6E)-farnesyl diphosphate -> trans, trans-farnesyl diphosphate biosynthesis
Evidence in the reference record: computational

Summary (from the reference record of this pathway):
squalene is a naturally occurring polyprenyl compound primarily known for its key role as an intermediate in sterol biosynthesis. The name originates from the scientific name for the shark (Squalus spp.), since shark liver oil is considered the richest source of squalene. However, squalene is abundant in many plant oils, including olive oil, palm oil, wheat-germ oil, amaranth oil, and rice bran oil. Squalene is structurally similar to β-carotene, and is produced in two steps from two molecules of (2E,6E)-farnesyl diphosphate which are joined and reduced by the enzyme squalene synthase. After its biosynthesis, squalene can be transported to other areas of the body for incorporation into tissues (in humans, about 60 percent of dietary squalene is absorbed and transported in serum to be distributed ubiquitously in different tissues, with the greatest concentration in the skin [PMID 9988781]) or it can be further metabolized by the enzyme squalene monooxygenase, generating (3S)-2,3-epoxy-2,3-dihydrosqualene. The fate of (3S)-2,3-epoxy-2,3-dihydrosqualene is different in different organisms. In animals and fungi it is substrate for lanosterol synthase, an enzyme that generates lanosterol, a main gateway for the synthesis of all other sterols in these organisms, including cholesterol (see cholesterol biosynthesis I). In plants (3S)-2,3-epoxy-2,3-dihydrosqualene is processed by cycloartenol synthase, which generates cycloartenol. This compound is then converted to many different sterol compounds (see phytosterol biosynthesis (plants)). Sterol biosynthesis by prokaryotic organisms is very rare. However, steroid precursors including lanosterol and cycloartenol were isolated from several prokaryotes, including Stigmatella aurantiaca [PMID 12519197], Nannocystis exedens, Gemmata obscuriglobus [PMID 14660793] and Methylosphaera hansonii [PMID 10802170]. In addtions, genes encoding the enzymes sqalene epoxidase and lanosterol synthase have been cloned from Methylococcus capsulatus [PMID 17928701].
